L-isoleucine biosynthesis in Muribaculum intestinale

Class: Amino-acid biosynthesis. Proteins placed by automatic annotation (unreviewed entries).

Sub-pathway: 2-oxobutanoate from L-threonine
Step 1 of 1: L-serine ammonia-lyase (EC 4.3.1.17). Genes: A4V02_02385 (A0A1B1SD01)
  L-serine = pyruvate + NH4(+) [RHEA:19169]

Sub-pathway: L-isoleucine from 2-oxobutanoate
Step 1 of 4: acetolactate synthase (EC 2.2.1.6). Genes: A4V02_12630 (A0A1B1SCD0), A4V02_12625 (A0A1B1SCP1)
  2 pyruvate + H(+) = (2S)-2-acetolactate + CO2 [RHEA:25249]
Step 3 of 4: dihydroxy-acid dehydratase (EC 4.2.1.9). Genes: ilvD (A4V02_12620, A0A1B1SCE4)
  (2R,3R)-2,3-dihydroxy-3-methylpentanoate = (S)-3-methyl-2-oxopentanoate + H2O [RHEA:27694]
  (2R)-2,3-dihydroxy-3-methylbutanoate = 3-methyl-2-oxobutanoate + H2O [RHEA:24809]
Step 4 of 4: branched-chain-amino-acid transaminase (EC 2.6.1.42). Genes: A4V02_12055 (A0A1B1SC68)
  L-leucine + 2-oxoglutarate = 4-methyl-2-oxopentanoate + L-glutamate [RHEA:18321]
  L-isoleucine + 2-oxoglutarate = (S)-3-methyl-2-oxopentanoate + L-glutamate [RHEA:24801]
  L-valine + 2-oxoglutarate = 3-methyl-2-oxobutanoate + L-glutamate [RHEA:24813]

Not placed at a step:
Other members. Genes: A4V02_12640 (A0A1B1SCE9)
